Organism: Manihot esculenta
Source: CassavaCyc table of unknown date (computationally predicted pathway/genome database)

Reaction steps:
1. a tetrahydrofolate + n-1 H2O => 5,6,7,8-tetrahydrofolate + n-1 L-glutamate (EC 3.4.19.9)
   enzyme: Folatepolyglutamate(n), encoded by Manes.03G099600, Manes.15G096800

Genes (2): Manes.03G099600, Manes.15G096800

The pathway described above is: glutamate removal from folates

Identifier: PWY-2161B
Pathway class: Folate Biosynthesis
Evidence in the reference record: computational

Summary (from the reference record of this pathway):
General Background Folates are required in a variety of reactions (known as one-carbon metabolism) in both bacterial and mammalian tissues, where they act as carriers of one-carbon units in various oxidation states. These one-carbon units are utilized in the biosynthesis of various cellular components, including glycine, methionine, formylmethionine, thymidylate, pantothenate and purine nucleotides. During folate biosynthesis the enzyme EC 6.3.2.12, dihydrofolate synthase, adds an L-glutamate residue to 7,8-dihydropteroate, resulting in 7,8-dihydrofolate monoglutamate, also known as H2PteGlu1. This molecule in turn is reduced by dihydrofolate reductase to tetrahydropteroyl mono-L-glutamate (tetrahydrofolate, H4PteGlu1, or THF) (see superpathway of tetrahydrofolate biosynthesis and salvage). THF can then be converted to several other folate molecules [PMID 11501996] (see folate transformations I). However, most folate molecules are further modified in cells by successive additions of L-glutamate residues, forming folate polyglutamates (or folylpoly-γ-glutamates) (see folate polyglutamylation). Most of the glutamate residues are added by γ-carboxy-linked polyglutamylation via an amide linkage to the γ-carboxylate group of the folate or folate derivative. Since these isopeptide bonds are different from the more common α-carboxyl-linked amide bonds, they are not hydrolyzed by most peptidases or proteases. About This Pathway As vertebrates are not able to synthesize folate in vivo, they are absolutely dependent on nutritional sources, making folate a vitamin. Food folates exist mainly as the polyglutamylated forms N5-methyl-tetrahydrofolate (N5-methyl-H4PteGlun) and N10-formyl-tetrahydrofolate (N10-formyl-H4PteGlun) [PMID 405403]. In animals, during the absorption of food folates, which are usually polyglutamylated, the folate derivatives are hydrolyzed to a mono-glutamate level prior to transport by the enzyme EC 3.4.19.9, γ-glutamyl hydrolase. The monoglutamylated forms are then metabolized within the enterocyte into N5-methyl-tetrahydropteroyl mono-L-glutamate. This monoglutamyl folate coenzyme is the plasma form of the vitamin [PMID 13906633, 2736319], and is transported to peripheral tissues where it is demethylated by the vitamin B12-dependent EC 2.1.1.13, methionine synthase, to monoglutamyl tetrahydrofolate (H4PteGlu1). γ-Glutamyl hydrolases were characterized from multiple sources, and exhibit either endo- or exopeptidase activity, depending on the organism and tissue of origin [PMID 6547136]. In mammals they are often lysosomal with an acidic pH optimum [PMID 2174100]. The enzyme is often sulfhydryl and zinc dependent [PMID 2867095, 2341911], may be heavily glycosylated [PMID 1150668, 8343522], and has molecular mass between 50 and 150 kDa.
